Hydrolases: acting on carbon-phosphorus bonds (EC 3.11) in the metabolic network bigg_STM_v1_0 of Salmonella typhimurium (strain LT2 / SGSC1412 / ATCC 700720)

- Phosphonoacetaldehyde hydrolase (PALDH): phosphonoacetaldehyde + H2O => H(+) + acetaldehyde + phosphate [cytoplasm]. Genes: phnX. EC 3.11.1.1
